Organism: Rattus norvegicus (translated from human by orthology)

Regulation collected from pathway and interaction resources:
- Akt1 (RAC-alpha serine/threonine-protein kinase) inhibits [this gene product] [HPRD, HPRD-phos, PhosphoPoint, PhosphoSite, SIGNOR, iPTMnet, phosphoELM; PMID 12535517, 18669648, 19651622, 20068231, 18640976, 20153295, 20823509, 21060948, 21376238, 21666719, 21730131, 21945154, 22234184, 24101154, 24362629, 24658687, 24812269, 25109332, 25195862, 25360797, 25362852, 25373897, 25531778, 25601544, 25605730, 25751139, 25751140, 25772246, 25998128, 26039999, 26119935, 26265440, 26364602, 26549256, 26598551, 26668327, 26678338, 26804165, 26933062, 27033705, 27144834, 27425596, 27765911, 27979971, 27979972, 28114269, 28171658, 28416665, 28474680, 28775168, 28793266, 30600590, 31239271, 31792377, 31988076, 32015438, 32053631, 32064037, 32205868, 32271880, 32513743, 32523092, 32929029, 33162394, 33536280, 33552953, 33622361, 33630828, 33990468, 34052254, 34058200, 34129887, 34155345, 34206989, 34226698, 34465890, 34482636, 34516278, 34593639, 34663879, 34743733, 34874746, 35027733, 35065073]
- Lats1 activates (majority of sources) or inhibits [this gene product] [BioGRID, HINT, HPRD, IntAct, Lit-BM-17, PhosphoSite, REACH, RLIMS-P, SIGNOR, SPIKE, Sparser, Wang, dbPTM, iPTMnet, phosphoELM; PMID 27325643, 35210364, 18158288, 20841485, 21383157, 22641346, 22863277, 24255178, 24366813, 25283809, 27886176, 28754671, 30461308, 35027733, 35044719, 36828627, 17889669, 18413746, 18640976, 21041411, 27847303, 18565851, 19141641, 20048001, 21909427, 23027127, 23752589, 25180175, 21170084, 22658639, 27322327, 29440169, 29487715, 29496737, 30139767, 30466467, 31448276, 31627466, 32390875, 33270624, 33800464, 15302935, 17974916, 18220336, 18669648]
- Lats2 inhibits [this gene product] [BioGRID, ELM, HINT, HPRD, KEGG, Lit-BM-17, PhosphoSite, RLIMS-P, SIGNOR, Sparser, dbPTM, iPTMnet, phosphoELM; PMID 18565851, 17974916, 19797269, 19919647, 21832154, 22863277, 25670202, 26578655, 26598551, 28754671, 29183995, 33368671, 34404733, 35027733, 36828627, 18413746, 18640976, 21041410, 21041411, 20048001, 22658639, 24525530, 24976283, 29680477, 31717606, 15302935, 18158288, 18220336, 18669648]
- Abl1 activates [this gene product] [ACSN, HPRD, HPRD-phos, PhosphoSite, REACH, RLIMS-P, Reactome, SIGNOR, SPIKE, Sparser, dbPTM, iPTMnet; PMID 15459660, 19788416, 21051857, 21199784, 21435002, 18280240, 18701449, 25361080, 18955976, 27807512, 29179447, 29449692, 30250159, 30574018, 31448276, 32081881, 32390875, 33924049, 20841568]
- Amot inhibits [this gene product] [BioGRID, HINT, KEGG, LMPID, REACH, Reactome, SIGNOR; PMID 32755583, 33477952, 19615732, 22385262, 24255178, 24366813, 24976009, 21205866, 21832154, 26269582, 21808241]
- Nlk (Serine/threonine-protein kinase NLK) activates [this gene product] [PhosphoSite, REACH, RLIMS-P, SIGNOR, Sparser, iPTMnet; PMID 27979971, 27979972, 28891248, 29397869, 29535383, 29577047, 31792379, 31835537, 33869224]
- Nlkl1 activates [this gene product] [PhosphoSite, REACH, RLIMS-P, SIGNOR, Sparser, iPTMnet; PMID 27979971, 27979972, 28891248, 29397869, 29535383, 29577047, 31792379, 31835537, 33869224]
- A0A8J8XNH3 activates [this gene product] [PhosphoPoint, REACH, SIGNOR, Sparser; PMID 23245941, 24954536, 29163769, 30250159, 32466572, 33467099, 35041461]
- Src (Proto-oncogene tyrosine-protein kinase Src) activates [this gene product] [PhosphoSite, REACH, SIGNOR, Sparser; PMID 27013234, 28661054, 34697383, 28939028, 29642615, 29902613, 30250159]
- Itch acts on [this gene product] [ACSN; PMID 10940313, 11318614, 16861923, 18628966, 21107885, 21383157]
- Nf2 acts on [this gene product] [HINT, REACH, Sparser; PMID 24255178, 24366813, 25026211, 25893302, 32878980, 34373568]
- A6ISX9 inhibits [this gene product] [HINT, SIGNOR; PMID 20823509, 31763628, 34476063, 38040731, 27073720]
- Amotl1 acts on [this gene product] [HINT, Reactome, Sparser; PMID 24255178, 24366813, 21205866, 21832154, 28035075]
- Btrc inhibits [this gene product] [HINT, IntAct, Lit-BM-17, SIGNOR; PMID 24976009, 33961781, 21900206, 20048001, 23431053]
- Sfnl1 inhibits [this gene product] [HINT, SIGNOR; PMID 20823509, 31763628, 34476063, 38040731, 27073720]
- Amotl2 acts on [this gene product] [HINT, Reactome; PMID 24255178, 24366813, 21205866, 21832154]
- Erbb4 acts on [this gene product] [HINT, HPRD, Lit-BM-17, PhosphoPoint; PMID 12807903, 15023535, 25283809, 19047365]
- A6IC17 inhibits [this gene product] [PhosphoSite, SIGNOR, Sparser; PMID 28481329, 32038526, 32174922]
- D4A5V8 acts on [this gene product] [PhosphoSite, dbPTM, iPTMnet; PMID 21364637, 17081983, 18669648]
- Mapk8 acts on [this gene product] [dbPTM; PMID 17081983, 18669648, 21364637]
- Ppp1ca (Serine/threonine-protein phosphatase PP1-alpha catalytic subunit) activates [this gene product] [HINT, SIGNOR; PMID 24255178, 24366813, 21909427]
- A0A8I5ZYM4 activates [this gene product] [SIGNOR, Sparser; PMID 33869224, 29967145]
- Cdk1 (Cyclin-dependent kinase 1) activates [this gene product] [PhosphoSite, SIGNOR, Sparser, iPTMnet; PMID 24101154, 26933062]
- Csnk1d (Casein kinase I isoform delta) inhibits [this gene product] [HPRD, PhosphoSite, SIGNOR, iPTMnet; PMID 23431053, 24715453]
- Csnk1e inhibits [this gene product] [SIGNOR, iPTMnet; PMID 23431053, 24715453]
- Ctnna1 inhibits [this gene product] [SIGNOR, Sparser; PMID 23949920, 23431053]
- Fbxw11 inhibits [this gene product] [KEGG, Lit-BM-17; PMID 21900206, 22017875]
- Nherf1 (Na(+)/H(+) exchange regulatory cofactor NHE-RF1) acts on [this gene product] [DOMINO, ELM, HINT, HPRD, IntAct, LMPID, PDZBase, SPIKE; PMID 10562288, 33961781]
- Prkaa1 (5'-AMP-activated protein kinase catalytic subunit alpha-1) acts on [this gene product] [PhosphoSite, Sparser, iPTMnet; PMID 29366442, 32271880]
- Tp63 (Tumor protein 63) inhibits [this gene product] [HINT, IntAct, SPIKE, Wang; PMID 11278685, 35044719]
- A0A0G2K3V4 activates [this gene product] [SIGNOR; PMID 34155345]
- A0A8I5ZXM5 acts on [this gene product] [PhosphoSite; PMID 27593935]
- A6J4J4 acts on [this gene product] [SPIKE; PMID 17525332]
- A6JH03 activates [this gene product] [SIGNOR; PMID 35705994]
- Atr acts on [this gene product] [SPIKE; PMID 18077418]
- Ctnna2 inhibits [this gene product] [SIGNOR; PMID 23431053]
- Frk (Tyrosine-protein kinase FRK) inhibits [this gene product] [SIGNOR; PMID 35723276]
- Map3k7 (Mitogen-activated protein kinase kinase kinase 7) inhibits [this gene product] [REACH, SIGNOR, Sparser; PMID 30385786]
- Mtor acts on [this gene product] [PhosphoSite; PMID 34343821]
- Nek2l1 activates [this gene product] [SIGNOR; PMID 35705994]
- Ppm1a activates [this gene product] [SIGNOR; PMID 33630828]
- Prkcz (Protein kinase C zeta type) inhibits [this gene product] [PhosphoSite, SIGNOR, iPTMnet; PMID 25660024]
- Stk25 activates [this gene product] [SIGNOR; PMID 30948712]
- Stk38 inhibits [this gene product] [PhosphoSite, SIGNOR, iPTMnet; PMID 25601544]
- Stxbp4 inhibits [this gene product] [SIGNOR; PMID 31782549]
- Ulk1 activates [this gene product] [PhosphoSite, REACH, SIGNOR; PMID 34345207]
- Signalling regulators without a cited paper, each acts on [this gene product]: Pdk1 [HPRD, PhosphoSite, phosphoELM]; Plk1 [PhosphoSite]; Stk3 [HPRD, PhosphoSite, iPTMnet, phosphoELM]; Stk38l [PhosphoSite, iPTMnet]
- Signalling regulators without a cited paper, each activates [this gene product]: Ppp2ca, Ppp2cal1 [KEGG]
- Signalling regulators without a cited paper, each inhibits [this gene product]: Rassf1 [Wang]
- A0A0G2JSI8 regulates transcription of [this gene product] [HTRIdb, KEGG; PMID 20610535]
- A6HC66 regulates transcription of [this gene product] [HTRIdb; PMID 19828020]
- Creb1 (Cyclic AMP-responsive element-binding protein 1) induces transcription of [this gene product] [ExTRI, NTNU.Curated; PMID 23532963]
- Myt1 represses transcription of [this gene product] [SIGNOR; PMID 30312684]
- Myt1l represses transcription of [this gene product] [SIGNOR; PMID 30312684]
- Tcf3 represses transcription of [this gene product] [ExTRI, NTNU.Curated; PMID 24369055]
- Tcf7l2 induces transcription of [this gene product] [NTNU.Curated, ReMap, DoRothEA confidence D; PMID 22337891]
- Tp63 (Tumor protein 63) represses transcription of [this gene product] [ExTRI, NTNU.Curated; PMID 20729916]
- Phosphorylation at Ser46 by Lats1 [HPRD, PhosphoSite, REACH, RLIMS-P, Sparser, dbPTM, phosphoELM; PMID 25180175, 17974916, 18158288, 18669648]; Lats2 [HPRD, PhosphoSite, REACH, RLIMS-P, Sparser, dbPTM, phosphoELM; PMID 25180175, 17974916, 18158288, 18669648]; Stk38 [PhosphoSite]; Prkaa1 [PhosphoSite]
- Phosphorylation at Ser94 by Lats1 [HPRD, PhosphoSite, dbPTM, phosphoELM; PMID 15302935, 17974916, 18158288, 18220336]; Lats2 [HPRD, PhosphoSite, dbPTM, phosphoELM; PMID 15302935, 17974916, 18158288, 18220336]; Prkag2 [PhosphoSite, SIGNOR, Sparser; PMID 29366442, 32271880, 25751140]; Prkag1 [PhosphoSite, SIGNOR, Sparser; PMID 29366442, 32271880, 25751140]; A6JVW1 [PhosphoSite, SIGNOR, Sparser; PMID 29366442, 32271880, 25751140]; Prkaa1 [PhosphoSite, SIGNOR, Sparser; PMID 29366442, 32271880, 25751140]; Prkab1 [PhosphoSite, SIGNOR, Sparser; PMID 29366442, 32271880, 25751140]; A0A0G2JVK3 [PhosphoSite, SIGNOR, Sparser; PMID 29366442, 32271880, 25751140]; Prkaa2 [PhosphoSite, SIGNOR, Sparser; PMID 29366442, 32271880, 25751140]; Stk38 [PhosphoSite, SIGNOR; PMID 25601544]; Prkcz [PhosphoSite, SIGNOR; PMID 25660024]; Erbb2 [PhosphoSite]
- Phosphorylation at Thr95 by Prkcz [PhosphoSite, SIGNOR; PMID 25660024]
- Phosphorylation at Thr104 by D4A5V8 [PhosphoSite, dbPTM; PMID 21364637]; Mapk8 [PhosphoSite, dbPTM; PMID 21364637]; Cdk1 [PhosphoSite, SIGNOR, Sparser; PMID 24101154]; A0A8I5ZYM4 [SIGNOR; PMID 29967145]
- Dephosphorylation at Ser112 by Ppp1ca [SIGNOR; PMID 21909427]; Ppm1a [SIGNOR; PMID 33630828]; Ppm1a [SIGNOR; PMID 33630828]
- Phosphorylation at Ser112 by Lats1 [HPRD, PhosphoSite, REACH, RLIMS-P, SIGNOR, Sparser, dbPTM, phosphoELM; PMID 21170084, 22658639, 22863277, 24525530, 24976283, 27322327, 29440169, 29487715, 29496737, 29680477, 30139767, 30466467, 31448276, 31627466, 31717606, 32390875, 33270624, 33800464, 17974916, 18158288, 18669648, 20048001]; Lats2 [HPRD, PhosphoSite, REACH, RLIMS-P, SIGNOR, Sparser, dbPTM, phosphoELM; PMID 21170084, 22658639, 22863277, 24525530, 24976283, 27322327, 29440169, 29487715, 29496737, 29680477, 30139767, 30466467, 31448276, 31627466, 31717606, 32390875, 33270624, 33800464, 17974916, 18158288, 18669648, 20048001]; Akt1 [HPRD, KEA, PhosphoSite, SIGNOR, phosphoELM; PMID 12535517, 18669648, 19651622, 20068231]; Map3k7 [REACH, SIGNOR, Sparser; PMID 30385786]; Stk38 [PhosphoSite, SIGNOR; PMID 25601544]; Stk4 [PhosphoSite, REACH; PMID 33568044]; Stk38l [PhosphoSite]; Erbb2 [PhosphoSite]; Stk11 [PhosphoSite]; Stk3 [HPRD, PhosphoSite, phosphoELM]; Pdk1 [HPRD, PhosphoSite, phosphoELM]
- Dephosphorylation at Ser127 by Ppp1ca [SIGNOR; PMID 21909427]; Ppm1a [SIGNOR; PMID 33630828]
- Phosphorylation at Ser127 by Lats1 [HPRD, PhosphoSite, REACH, RLIMS-P, SIGNOR, Sparser, dbPTM, phosphoELM; PMID 21170084, 22658639, 22863277, 24525530, 24976283, 27322327, 29440169, 29487715, 29496737, 29680477, 30139767, 30466467, 31448276, 31627466, 31717606, 32390875, 33270624, 33800464, 17974916, 18158288, 18669648, 20048001]; Lats2 [HPRD, PhosphoSite, REACH, RLIMS-P, SIGNOR, Sparser, dbPTM, phosphoELM; PMID 21170084, 22658639, 22863277, 24525530, 24976283, 27322327, 29440169, 29487715, 29496737, 29680477, 30139767, 30466467, 31448276, 31627466, 31717606, 32390875, 33270624, 33800464, 17974916, 18158288, 18669648, 20048001]; Akt1 [HPRD, KEA, PhosphoSite, SIGNOR, phosphoELM; PMID 12535517, 18669648, 19651622, 20068231]; Map3k7 [REACH, SIGNOR, Sparser; PMID 30385786]; Stk38 [PhosphoSite, SIGNOR; PMID 25601544]; Stk38l [PhosphoSite]; Stk11 [PhosphoSite]; Stk3 [HPRD, PhosphoSite, phosphoELM]; Pdk1 [HPRD, PhosphoSite, phosphoELM]
- Phosphorylation at Ser146 by Lats1 [HPRD, PhosphoSite, dbPTM, phosphoELM; PMID 17974916, 18158288]; Lats2 [HPRD, PhosphoSite, dbPTM, phosphoELM; PMID 17974916, 18158288]; Stk38 [PhosphoSite]
- Phosphorylation at Ser165 by Lats1 [HPRD, PhosphoSite, dbPTM, phosphoELM; PMID 17974916, 18158288]; Lats2 [HPRD, PhosphoSite, dbPTM, phosphoELM; PMID 17974916, 18158288]; Stk38 [PhosphoSite]
- Phosphorylation at Ser271 by Cdk1 [PhosphoSite, SIGNOR, Sparser; PMID 24101154]; A0A8I5ZYM4 [SIGNOR; PMID 29967145]
- Phosphorylation at Ser333 by D4A5V8 [PhosphoSite, dbPTM; PMID 18669648, 21364637]; Mapk8 [PhosphoSite, dbPTM; PMID 18669648, 21364637]; Cdk1 [PhosphoSite, SIGNOR, Sparser; PMID 24101154, 26933062]; Ccnb1 [SIGNOR; PMID 26933062]; A0A8I5ZYM4 [SIGNOR; PMID 29967145]
- Phosphorylation at Tyr357 by Src [PhosphoSite, SIGNOR; PMID 27013234]; Abl1 [HPRD, KEA; PMID 18280240]
- Phosphorylation at Ser363 by Lats1 [HPRD, PhosphoSite, SIGNOR, Sparser, dbPTM, phosphoELM; PMID 20048001, 31717606, 17974916, 18158288]; Lats2 [HPRD, PhosphoSite, SIGNOR, Sparser, dbPTM, phosphoELM; PMID 20048001, 31717606, 17974916, 18158288]; Stk38 [PhosphoSite]; Stk38l [PhosphoSite]; A0A8I5ZXM5 [PhosphoSite]
- Phosphorylation at Thr364 by D4A5V8 [PhosphoSite]; Mapk8 [PhosphoSite]
- Phosphorylation at Ser366 by Csnk1d [SIGNOR; PMID 23431053, 24715453]
- Phosphorylation at Ser369 by Csnk1d [SIGNOR; PMID 23431053, 24715453]; Cdk1 [PhosphoSite, Sparser; PMID 24101154]
- Phosphorylation at Tyr373 by Yes1 [SIGNOR; PMID 23245941, 35041461]; Frk [SIGNOR; PMID 35723276]
- Phosphorylation at Ser385 by Csnk1d [PhosphoSite, SIGNOR; PMID 23431053, 24715453]
- Phosphorylation at Ser398 by Lats2 [SIGNOR, Sparser; PMID 20048001, 31717606]; Lats1 [SIGNOR; PMID 20048001]; A0A8I5ZXM5 [PhosphoSite]
- Phosphorylation at Ser402 by Csnk1d [HPRD, PhosphoSite, SIGNOR; PMID 23431053, 24715453]; Csnk1e [SIGNOR; PMID 23431053, 24715453]
- Phosphorylation at Ser405 by Csnk1d [SIGNOR; PMID 23431053, 24715453]; Csnk1e [SIGNOR; PMID 23431053, 24715453]
- Binding partners, no direction known: A0A8I5ZRJ1 [HINT, IntAct; PMID 23873930, 33961781, 35044719, 37219487]; A0A8I5ZSP3 [HINT, IntAct; PMID 24255178, 24366813, 25751139, 35271311, 36931259]; A6I6F4 [HINT, IntAct; PMID 35044719, 37219487]; A6KKF8 [KEGG]; Areg [KEGG]; Dld [KEGG]; Fgf1 [KEGG]; Itgb2 [KEGG]; Nfe2 [HPRD, Lit-BM-17; PMID 9305852]; Nherf2 [DOMINO, HINT, IntAct, SPIKE; PMID 16166090, 24255178, 33961781]; Prrg2 [HINT, IntAct, Lit-BM-17; PMID 17502622, 23873930, 25283809]; Ptpn14 [HINT, IntAct, Lit-BM-17; PMID 22948661, 24255178, 24366813, 25283809, 27432908, 33961781]; Runx1 [BioGRID, HINT, HPRD, LMPID, Lit-BM-17; PMID 18701449, 10228168, 25283809, 18280240]; Tp53bp2 [DOMINO, HINT, HPRD, IntAct, Lit-BM-17, SPIKE; PMID 11278422, 10358088, 24255178, 24366813, 16713569]; Wbp1 [HINT, HPRD, IntAct, Lit-BM-17; PMID 11687614, 11743730, 25283809, 35044719, 7644498, 9202023]; Wbp2 [HINT, HPRD, IntAct, Lit-BM-17; PMID 24255178, 24366813, 25283809, 27578003, 7644498]; Ywhab [HINT, IntAct; PMID 17974916, 19439659, 20048001, 24255178, 24366813, 33961781, 35271311]; Ywhag [DOMINO, HINT, HPRD, IntAct, SPIKE; PMID 15324660, 17353931, 24366813, 33961781, 35271311, 36931259, 17145710]; Ywhaq [BioGRID, DOMINO, HINT, HPRD, IntAct, KEGG, LMPID, SPIKE; PMID 12535517, 15161933, 22863277, 24255178, 24366813, 33961781, 35271311, 17974916, 16713569]; Ywhaz [BioGRID, HINT, IntAct, Lit-BM-17, SPIKE; PMID 29069755, 15161933, 24255178, 25670079, 26578655, 33961781]

Target: Yap1
Identifier: Q2EJA0
Protein name: Transcriptional coactivator YAP1